One subsystem of 2041840.3 (emmamglass/ProbioticsAndWomensHealth), a genome-scale metabolic model of Galactobacillus timonensis: 9 reactions and 13 genes.
The model file names no subsystems; reactions are grouped by the subsystem or pathway that their identifiers have in BiGG, VMH, KEGG or MetaCyc, so a group may be only a fragment of its pathway.
Identifiers like tsg:HLK68_11210 are KEGG genes, often of other species, which seem to stand in for this genome's matching genes.

- Diglucosyl-diacylglycerol + Phosphatidylglycerol <-> Glycerophosphoglycoglycerolipid + 1,2-Diacyl-sn-glycerol in the cytosol. Phosphatidylglycerol:Membrane-Derived-Oligosaccharide-D-Glucose Glycerophosphotransferase (EC 2.7.8.20), encoded by tsg:HLK68_11210 or phc:BBI08_16200 or orn:DV701_17895.
- 1,2-Diacyl-sn-glycerol + ATP <-> ADP + H+ + 1,2-diacyl-sn-glycerol 3-phosphate in the cytosol. ATP:1,2-diacylglycerol 3-phosphotransferase (EC 2.7.1.107), encoded by ruj:E5Z56_00365 or apr:Apre_0330 or smiz:4412673_00864.
- UDP-glucose + 1,2-Diacyl-sn-glycerol <-> Glcbeta1->3acyl2Gro + UDP in the cytosol. UDPglucose:1,2-diacylglycerol 3-D-glucosyltransferase (EC 2.4.1.157, 2.4.1.336), encoded by mpz:Marpi_0366.
- Glyceride + H2O <-> Carboxylic acid + H+ + Glycerol in the cytosol. Monoacylglycerol Acylhydrolase (EC 3.1.1.23, 3.1.1.79), encoded by thb:N186_08475.
- Glycerol + NAD <-> Glycerone + NADH + H+ in the cytosol. Glycerol:Nad+ 2-Oxidoreductase (EC 1.1.1.6), encoded by cbol:CGC65_26135.
- ATP + Glycerol <-> ADP + H+ + Glycerol-3-phosphate in the cytosol. ATP:glycerol 3-phosphotransferase (EC 2.7.1.30), encoded by anm:GFC28_2942.
- 2,3-Di-O-acyl-1-O-(6-O-alpha-D-galactosyl-beta-D-galactosyl)-D- glycerol + H2O <-> MGDG + alpha-D-Galactose in the cytosol. Digalactosyl-diacylglycerol galactohydrolase (EC 3.2.1.22), encoded by fpra:CG447_03010.
- H2O + NAD + D-Glyceraldehyde -> NADH + 2 H+ + Glycerate in the cytosol. D-Glyceraldehyde:Nad+ Oxidoreductase (EC 1.2.1.3), encoded by ccu:Ccur_13620.
- 1,3-Propanediol + NAD <-> 3-Hydroxypropanal + NADH + H+ in the cytosol. propane-1,3-diol:NAD+ 1-oxidoreductase (EC 1.1.1.202), encoded by bce:BC2176.

Genes: ruj:E5Z56_00365, apr:Apre_0330, smiz:4412673_00864, cbol:CGC65_26135, tsg:HLK68_11210, phc:BBI08_16200, orn:DV701_17895, thb:N186_08475, anm:GFC28_2942, fpra:CG447_03010, ccu:Ccur_13620, bce:BC2176, mpz:Marpi_0366

Subsystem: Glycerolipid metabolism